Pyrimidine biosynthesis in Rhodobiaceae bacterium SMS8

Genome GCA_003330885.1 (Alphaproteobacteria); 9 of 10 orthologous groups present.

- PyrB, Asparta (COG0540; Hte carbamoyltransferase, catalytic subunit): RHODOSMS8_01329 (AWZ00870.1, 326 aa)
- AllB, Dihydroorotase (COG0044; EC 3.5.2.3): RHODOSMS8_00295 (AWY99852.1, 449 aa), RHODOSMS8_01330 (AWZ00871.1, 431 aa)
  (S)-dihydroorotate + H2O = N-carbamoyl-L-aspartate + H(+)
- PyrD, Dihydroorotate dehydrogenase (COG0167; EC 1.3.5.2): RHODOSMS8_03698 (AWZ03196.1, 347 aa)
  (S)-dihydroorotate + a quinone = orotate + a quinol
- PyrE, Orotate phosphoribosyltransferase (COG0461; EC 2.4.2.10): RHODOSMS8_01273 (AWZ00815.1, 194 aa)
  orotidine 5'-phosphate + diphosphate = orotate + 5-phospho-alpha-D-ribose 1-diphosphate
- PyrF, Orotidine-5'-phosphate decarboxylase (COG0284; EC 4.1.1.23): RHODOSMS8_03344 (AWZ02853.1, 239 aa)
  orotidine 5'-phosphate + H(+) = UMP + CO2
- Adk, Adenylate kinase (COG0563; EC 2.7.4.3): RHODOSMS8_00205 (AWY99763.1, 172 aa), RHODOSMS8_01398 (AWZ00938.1, 197 aa)
  AMP + ATP = 2 ADP
- PyrH, Uridylate kinase (COG0528; EC 2.7.4.22): RHODOSMS8_00880 (AWZ00430.1, 241 aa)
  UMP + ATP = UDP + ADP
- Ndk, Nucleoside diphosphate kinase (COG0105; EC 2.7.4.6): RHODOSMS8_00701 (AWZ00254.1, 140 aa)
  (1) a ribonucleoside 5'-diphosphate + ATP = a ribonucleoside 5'-triphosphate + ADP. (2) a 2'-deoxyribonucleoside 5'-diphosphate + ATP = a 2'-deoxyribonucleoside 5'-triphosphate + ADP
- PyrG, CTP synthase (UTP-ammonia lyase) (COG0504; EC 6.3.4.2): RHODOSMS8_00911 (AWZ00461.1, 543 aa)
  UTP + L-glutamine + ATP + H2O = CTP + L-glutamate + ADP + phosphate + 2 H(+)
Not found in this genome: PyrC (COG0418)
